Organism: Thellungiella parvula
Source: PlantRegMap
Method: promoter scan with the factor's binding motif, no further support

Genes with the motif in their promoter (407):
Tp1g00030, Tp1g00140, Tp1g00150, Tp1g00360, Tp1g00390, Tp1g00810, Tp1g01410, Tp1g02060, Tp1g02770, Tp1g03120, Tp1g03740, Tp1g04060, Tp1g04070, Tp1g04130, Tp1g04680, Tp1g05480, Tp1g06340, Tp1g06520, Tp1g07150, Tp1g08130, Tp1g08650, Tp1g08660, Tp1g10060, Tp1g10860, Tp1g11110,
Tp1g13630, Tp1g14600, Tp1g14740, Tp1g15060, Tp1g15720, Tp1g16870, Tp1g17310, Tp1g17830, Tp1g17870, Tp1g18130, Tp1g18220, Tp1g18610, Tp1g19440, Tp1g19700, Tp1g23430, Tp1g23690, Tp1g23720, Tp1g24260, Tp1g25270, Tp1g26880, Tp1g27030, Tp1g27040, Tp1g27210, Tp1g27580, Tp1g29280,
Tp1g29550, Tp1g30100, Tp1g32240, Tp1g32440, Tp1g33180, Tp1g33860, Tp1g34080, Tp1g34090, Tp1g34410, Tp1g35240, Tp1g36220, Tp1g36520, Tp1g36650, Tp1g37160, Tp1g37240, Tp1g37990, Tp1g38210, Tp1g38230, Tp1g38320, Tp1g38430, Tp1g38500, Tp1g39330, Tp1g39920, Tp1g40360, Tp1g40790,
Tp1g41610, Tp1g41820, Tp2g01310, Tp2g02010, Tp2g02960, Tp2g05870, Tp2g07200, Tp2g07610, Tp2g09630, Tp2g10510, Tp2g11210, Tp2g11240, Tp2g11900, Tp2g12370, Tp2g12650, Tp2g13820, Tp2g13870, Tp2g15560, Tp2g15570, Tp2g15870, Tp2g16220, Tp2g16690, Tp2g16800, Tp2g17050, Tp2g18590,
Tp2g18710, Tp2g19540, Tp2g20320, Tp2g20530, Tp2g20920, Tp2g21040, Tp2g21070, Tp2g21200, Tp2g21840, Tp2g22330, Tp2g22500, Tp2g23070, Tp2g23530, Tp2g24310, Tp2g24990, Tp2g25280, Tp2g27010, Tp2g27930, Tp2g28750, Tp2g28970, Tp2g29020, Tp2g29950, Tp2g30180, Tp3g00760, Tp3g00820,
Tp3g01810, Tp3g01850, Tp3g01930, Tp3g02850, Tp3g03170, Tp3g03490, Tp3g04140, Tp3g05470, Tp3g05740, Tp3g06310, Tp3g06780, Tp3g09200, Tp3g09500, Tp3g09510, Tp3g09700, Tp3g10620, Tp3g11700, Tp3g12060, Tp3g13120, Tp3g13710, Tp3g14100, Tp3g14970, Tp3g15490, Tp3g15790, Tp3g16210,
Tp3g16690, Tp3g17670, Tp3g17680, Tp3g21740, Tp3g22360, Tp3g22670, Tp3g22950, Tp3g24210, Tp3g26590, Tp3g26900, Tp3g27720, Tp3g28110, Tp3g28700, Tp3g29240, Tp3g29330, Tp3g30170, Tp3g32610, Tp3g32630, Tp3g32860, Tp3g33030, Tp3g33230, Tp3g33430, Tp3g33480, Tp3g33700, Tp3g33710,
Tp3g33780, Tp3g34170, Tp4g00790, Tp4g01850, Tp4g02120, Tp4g02190, Tp4g02380, Tp4g02390, Tp4g03060, Tp4g03100, Tp4g04130, Tp4g04970, Tp4g05210, Tp4g05710, Tp4g05830, Tp4g05950, Tp4g08660, Tp4g11280, Tp4g11380, Tp4g12390, Tp4g12640, Tp4g14080, Tp4g14320, Tp4g14550, Tp4g15480,
Tp4g16090, Tp4g16530, Tp4g18860, Tp4g19170, Tp4g20170, Tp4g20200, Tp4g21020, Tp4g21080, Tp4g21200, Tp4g21580, Tp4g22380, Tp4g23490, Tp4g23570, Tp4g23800, Tp4g23810, Tp4g24410, Tp4g26740, Tp4g27000, Tp4g28060, Tp4g28340, Tp4g29760, Tp4g30020, Tp4g30060, Tp4g30080, Tp5g00020,
Tp5g00210, Tp5g00290, Tp5g00450, Tp5g00460, Tp5g00470, Tp5g01770, Tp5g01790, Tp5g01870, Tp5g02710, Tp5g03190, Tp5g03730, Tp5g04100, Tp5g04430, Tp5g04830, Tp5g05000, Tp5g05580, Tp5g05590, Tp5g05720, Tp5g06770, Tp5g06990, Tp5g08380, Tp5g09290, Tp5g09300, Tp5g10200, Tp5g10210,
Tp5g12230, Tp5g13340, Tp5g14040, Tp5g14050, Tp5g14280, Tp5g14490, Tp5g14880, Tp5g15650, Tp5g15760, Tp5g16180, Tp5g16490, Tp5g18250, Tp5g22070, Tp5g22330, Tp5g22470, Tp5g23210, Tp5g25530, Tp5g25590, Tp5g25630, Tp5g26190, Tp5g26480, Tp5g28930, Tp5g29250, Tp5g29310, Tp5g30090,
Tp5g31160, Tp5g31400, Tp5g31440, Tp5g32260, Tp5g33010, Tp5g35530, Tp6g02080, Tp6g02090, Tp6g02850, Tp6g03130, Tp6g03170, Tp6g04310, Tp6g04900, Tp6g04980, Tp6g05410, Tp6g05700, Tp6g06240, Tp6g10230, Tp6g11280, Tp6g13280, Tp6g13340, Tp6g13910, Tp6g14210, Tp6g14230, Tp6g14630,
Tp6g15530, Tp6g16130, Tp6g16170, Tp6g16500, Tp6g17690, Tp6g17700, Tp6g18130, Tp6g18280, Tp6g18460, Tp6g18520, Tp6g19340, Tp6g20180, Tp6g20450, Tp6g20570, Tp6g22280, Tp6g22590, Tp6g22900, Tp6g22910, Tp6g23350, Tp6g24200, Tp6g24570, Tp6g25660, Tp6g26020, Tp6g26600, Tp6g26810,
Tp6g28120, Tp6g28470, Tp6g28710, Tp6g29340, Tp6g29870, Tp6g30170, Tp6g30420, Tp6g31850, Tp6g32320, Tp6g32750, Tp6g32910, Tp6g33580, Tp6g33940, Tp6g33950, Tp6g34500, Tp6g35020, Tp6g36340, Tp6g36440, Tp6g37160, Tp6g37230, Tp6g37510, Tp6g38900, Tp6g39480, Tp6g39800, Tp6g39810,
Tp6g40080, Tp6g40310, Tp6g40540, Tp6g40770, Tp7g00390, Tp7g02120, Tp7g02130, Tp7g03540, Tp7g03740, Tp7g05710, Tp7g05720, Tp7g05910, Tp7g07560, Tp7g10140, Tp7g10330, Tp7g12110, Tp7g13140, Tp7g13580, Tp7g14830, Tp7g14980, Tp7g15190, Tp7g17270, Tp7g17740, Tp7g18270, Tp7g18380,
Tp7g19860, Tp7g20390, Tp7g20890, Tp7g21560, Tp7g21580, Tp7g21790, Tp7g22260, Tp7g23050, Tp7g25430, Tp7g26010, Tp7g26490, Tp7g28060, Tp7g28210, Tp7g28600, Tp7g28870, Tp7g29030, Tp7g29210, Tp7g29390, Tp7g29500, Tp7g29810, Tp7g30200, Tp7g30420, Tp7g31630, Tp7g31970, Tp7g32430,
Tp7g32480, Tp7g33230, Tp7g34320, Tp7g35120, Tp7g35280, Tp7g35320, Tp7g37480

Regulon: Tp4g12900 targets
